MapMan bin: External stimuli response > pathogen > pattern-triggered immunity (PTI) network > nematode elicitor response
Species: Citrus clementina
Database: MapMan bin assignment (PLAZA 5.0)
Identifier: 26.9.1.3
Parent bin: External stimuli response > pathogen > pattern-triggered immunity (PTI) network
Child terms with annotated genes: External stimuli response > pathogen > pattern-triggered immunity (PTI) network > nematode elicitor response > receptor protein kinase (NILR) (1)

External stimuli response > pathogen > pattern-triggered immunity (PTI) network > nematode elicitor response > receptor protein kinase (NILR) (1):
- LOC18047665 (probable LRR receptor-like serine/threonine-protein kinase At1g74360)
